Organism: Phyllostachys edulis
Source: MapMan bin assignment (PLAZA 5.0)

Genes assigned to this bin (2):
- PH02Gene01146
- PH02Gene09247

MapMan bin: Coenzyme metabolism > pyridoxalphosphate biosynthesis > salvage biosynthetic pathway > pyridoxal kinase (SNO1/SOS4)
Identifier: 7.7.2.1
Parent bin: Coenzyme metabolism > pyridoxalphosphate biosynthesis > salvage biosynthetic pathway
